One subsystem of EMBL GEMs Flavobacterium ummariense DS 12, a genome-scale metabolic model of Flavobacterium ummariense DS 12: 7 reactions and 4 genes.
The model file names no subsystems; reactions are grouped by the subsystem or pathway that their identifiers have in BiGG, VMH, KEGG or MetaCyc, so a group may be only a fragment of its pathway.

1. 4 Hydroxyphenylpyruvateoxygen oxidoreductase, EC 1.13.11.27
   3-(4-Hydroxyphenyl)pyruvate + O2 → CO2 + Homogentisate  (cytosol)
   Genes: WP_091520426.1

2. Homogentisateoxygen 1 2 oxidoreductase  decyclizing, EC 1.13.11.5
   O2 + Homogentisate → H+ + 4 Maleylacetoacetate  (cytosol)
   Genes: WP_091518597.1

3. Maleylacetoacetate isomerase, EC 5.2.1.2
   4 Maleylacetoacetate → 4 Fumarylacetoacetate  (cytosol)

4. Fumarylacetoacetase, EC 3.7.1.2
   H2O + 4 Fumarylacetoacetate → Acetoacetate + Fumarate + H+  (cytosol)
   Genes: WP_091519211.1

5. 4 carboxy 2 hydroxymuconate 6 semialdehyde dehydrogenase, EC 1.2.1.60
   H2O + NAD+ + 2-Hydroxy-5-carboxymethylmuconate-Semialdehyde → 2 H+ + NADH + 5-Carboxymethyl-2-hydroxymuconate  (cytosol)

6. 5 carboxymethyl 2 hydroxymuconate delta isomerase, EC 5.3.3.10
   5-Carboxymethyl-2-hydroxymuconate → 5-Carboxy-2-oxohept-3-enedioate  (cytosol)

7. 2-hydroxyhepta-2,4-diene-1,7-dioate isomerase
   2-Hydroxyhepta-2-4-dienedioate ⇌ 2-Oxohept-3-ene-1,7-dioate  (cytosol)
   Genes: WP_091525090.1

Genes: WP_091520426.1, WP_091519211.1, WP_091518597.1, WP_091525090.1

Subsystem: Tyrosine metabolism